DNA damage response > nonhomologous end-joining (NHEJ) repair > Ku70-Ku80 helicase complex > component KU70
Triticum dicoccoides, MapMan bin assignment (PLAZA 5.0)

Identifier: 14.4.1.1
Parent bin: DNA damage response > nonhomologous end-joining (NHEJ) repair > Ku70-Ku80 helicase complex

Genes assigned to this bin (3):
- LOC119275693 (ATP-dependent DNA helicase 2 subunit KU70-like)
- LOC119299197 (ATP-dependent DNA helicase 2 subunit KU70-like)
- LOC119307433 (ATP-dependent DNA helicase 2 subunit KU70)
